Pathway: Degradation of flavonoids - Sphingomonas sanxanigenens
KEGG pathway ssan00946
Organism: Sphingomonas sanxanigenens (Prokaryotes > Bacteria > Alphaproteobacteria > Sphingomonas)
Projected from a reference pathway through KEGG orthologs, so not all of it need apply to this organism.
Class: Metabolism > Biosynthesis of other secondary metabolites

[Reactions]
- Daidzin => Daidzein. Daidzin + H2O <=> Daidzein + beta-D-Glucose (R13051, EC 3.2.1.21). Catalysed by beta-glucosidase: NX02_01225, NX02_01230, NX02_06245, NX02_17245, NX02_18250, NX02_26545, NX02_28705; beta-glucosidase: NX02_18045.
- Genistin => Genistein. Genistin + H2O <=> Genistein + beta-D-Glucose (R13052, EC 3.2.1.21). Catalysed by beta-glucosidase: NX02_01225, NX02_01230, NX02_06245, NX02_17245, NX02_18250, NX02_26545, NX02_28705; beta-glucosidase: NX02_18045.
- Rutin => Isoquercitrin. Rutin + H2O <=> Isoquercitrin + beta-L-Rhamnose (R13063, EC 3.2.1.40). Catalysed by alpha-L-rhamnosidase: NX02_08680.
- Isoquercitrin => Quercetin. Isoquercitrin + H2O <=> Quercetin + beta-D-Glucose (R13065, EC 3.2.1.21). Catalysed by beta-glucosidase: NX02_01225, NX02_01230, NX02_06245, NX02_17245, NX02_18250, NX02_26545, NX02_28705; beta-glucosidase: NX02_18045.
- Naringin => Naringenin 7-O-beta-D-glucoside. Naringin + H2O <=> Naringenin 7-O-beta-D-glucoside + beta-L-Rhamnose (R13064, EC 3.2.1.40). Catalysed by alpha-L-rhamnosidase: NX02_08680.
- Naringenin 7-O-beta-D-glucoside => Naringenin. Naringenin 7-O-beta-D-glucoside + H2O <=> Naringenin + beta-D-Glucose (R13081, EC 3.2.1.21). Catalysed by beta-glucosidase: NX02_01225, NX02_01230, NX02_06245, NX02_17245, NX02_18250, NX02_26545, NX02_28705; beta-glucosidase: NX02_18045.
